TCA cycle, glyoxylate bypass in Aliiroseovarius crassostreae S044

Genome GCF_025137635.1 (Alphaproteobacteria); 1 of 2 orthologous groups present.

- AceB, Malate synthase (COG2225; EC 2.3.3.9): K3J57_RS05355 (WP_259797379.1, 715 aa)
Not found in this genome: AceA (COG2224)
